Organism: Centropus unirufus. Proteins placed by automatic annotation (unreviewed entries).

Sub-pathway: L-methionine from L-homocysteine (MetH route)
Step 1 of 1: methionine synthase (EC 2.1.1.13). Genes: Mtr_0 (CENUNI_R09282, A0A7K4ZJY5)
  (6S)-5-methyl-5,6,7,8-tetrahydrofolate + L-homocysteine = (6S)-5,6,7,8-tetrahydrofolate + L-methionine [RHEA:11172]

Not placed at a step:
Other members. Genes: Bhmt (CENUNI_R14063, A0A7K4ZSY4)

Pathway: L-methionine biosynthesis via de novo pathway (amino-acid biosynthesis) in Centropus unirufus.
